L-cysteine biosynthesis in Parasutterella excrementihominis YIT 11859

Class: Amino-acid biosynthesis. Proteins placed by automatic annotation (unreviewed entries).

Sub-pathway: L-cysteine from L-serine
Step 2 of 2: cysteine synthase (EC 2.5.1.47). Genes: HMPREF9439_01378 (F3QKC0)
  O-acetyl-L-serine + hydrogen sulfide = L-cysteine + acetate [RHEA:14829]
